Glycerophospholipid metabolism in Glacieibacterium frigidum

Class: Membrane lipid metabolism. Proteins placed by automatic annotation (unreviewed entries).

Member: glycerol-3-phosphate dehydrogenase [NAD(P)(+)] (EC 1.1.1.94); glycerol-3-phosphate dehydrogenase (NAD(+)) (EC 1.1.1.8). Genes: gpsA (FMM06_01480, A0A552UFA0)
  sn-glycerol 3-phosphate + NAD(+) = dihydroxyacetone phosphate + NADH + H(+) [RHEA:11092]
  sn-glycerol 3-phosphate + NADP(+) = dihydroxyacetone phosphate + NADPH + H(+) [RHEA:11096]
